Organism: Cohnella luojiensis. Proteins placed by automatic annotation (unreviewed entries).

Sub-pathway: glutaryl-CoA from L-lysine
Step 6 of 6: dihydrolipoyllysine-residue succinyltransferase (EC 2.3.1.61). Genes: odhB (E2980_19600, A0A4Y8LVQ5)
  N(6)-[(R)-dihydrolipoyl]-L-lysyl-[protein] + succinyl-CoA = N(6)-[(R)-S(8)-succinyldihydrolipoyl]-L-lysyl-[protein] + CoA [RHEA:15213]

Pathway: L-lysine degradation via saccharopine pathway (amino-acid degradation) in Cohnella luojiensis.
